AGORA2 Dorea longicatena ERR2221186: Thiamine metabolism
Organism: Dorea longicatena ERR2221186
9 reactions and 13 genes.

1. 4-amino-5-hydroxymethyl-2-methylpyrimidine synthetase (AHMMPS)
   5-amino-1-(5-phospho-D-ribosyl)imidazole + H2O => 4-Amino-5-hydroxymethyl-2-methylpyrimidine + glycolaldehyde + 0.5 O2 + phosphate  (cytosol)
   Genes: ERR2221186.contigs.RAST.CDS.2014
   MetaNetX MNXR80464

2. hydroxymethylpyrimidine kinase (ATP) (HMPK1), EC 2.7.1.49
   4-Amino-5-hydroxymethyl-2-methylpyrimidine + ATP => 4-Amino-2-methyl-5-phosphomethylpyrimidine + ADP + H+  (cytosol)
   Genes: ERR2221186.contigs.RAST.CDS.871
   MetaNetX MNXR2985

3. phosphomethylpyrimidine kinase (PMPK), EC 2.7.4.7
   4-Amino-2-methyl-5-phosphomethylpyrimidine + ATP => 2-Methyl-4-amino-5-hydroxymethylpyrimidine diphosphate + ADP  (cytosol)
   Genes: ERR2221186.contigs.RAST.CDS.871
   MetaNetX MNXR69768

4. thiamine-phosphate diphosphorylase (TMPPP), EC 2.5.1.3
   2-Methyl-4-amino-5-hydroxymethylpyrimidine diphosphate + 4-Methyl-5-(2-phosphoethyl)-thiazole + H+ => Diphosphate + Thiamin monophosphate  (cytosol)
   Genes: ERR2221186.contigs.RAST.CDS.872
   MetaNetX MNXR55960

5. thiamine-phosphate kinase (TMPK), EC 2.7.4.16
   ATP + Thiamin monophosphate => ADP + Thiamine diphosphate  (cytosol)
   Genes: ERR2221186.contigs.RAST.CDS.2787

6. 4-amino-2-methyl-5-phosphomethylpyrimidine synthetase (AMPMS2)
   5-amino-1-(5-phospho-D-ribosyl)imidazole + H2O + NAD+ => 4-Amino-2-methyl-5-phosphomethylpyrimidine + 2 Formate + 3 H+ + NADH  (cytosol)
   MetaNetX MNXR68362

7. hydroxyethylthiazole kinase (HETZK), EC 2.7.1.50
   4-Methyl-5-(2-hydroxyethyl)-thiazole + ATP => 4-Methyl-5-(2-phosphoethyl)-thiazole + ADP + H+  (cytosol)
   Genes: ERR2221186.contigs.RAST.CDS.873
   MetaNetX MNXR2946

8. thiazole phosphate synthesis (THZPSN)
   ATP + L-cysteine + 1-deoxy-D-xylulose 5-phosphate + L-tyrosine => 4-Hydroxy-benzyl alcohol + 4-Methyl-5-(2-phosphoethyl)-thiazole + L-alanine + AMP + CO2 + H2O + H+ + Diphosphate  (cytosol)
   Genes: ERR2221186.contigs.RAST.CDS.823 and unknown gene and ERR2221186.contigs.RAST.CDS.821 and ERR2221186.contigs.RAST.CDS.822 and unknown gene and (ERR2221186.contigs.RAST.CDS.74 or ERR2221186.contigs.RAST.CDS.1738 or ERR2221186.contigs.RAST.CDS.1574 or ERR2221186.contigs.RAST.CDS.705)
   MetaNetX MNXR69971

9. Thiamin Pyrophosphokinase (Ec 2.7.6.2) (TMDPK)
   ATP + Thiamin => AMP + H+ + Thiamine diphosphate  (cytosol)
   Genes: ERR2221186.contigs.RAST.CDS.905
   KEGG R00619; MetaNetX MNXR104886

Genes: ERR2221186.contigs.RAST.CDS.2014, ERR2221186.contigs.RAST.CDS.873, ERR2221186.contigs.RAST.CDS.871, ERR2221186.contigs.RAST.CDS.823, ERR2221186.contigs.RAST.CDS.821, ERR2221186.contigs.RAST.CDS.822, ERR2221186.contigs.RAST.CDS.74, ERR2221186.contigs.RAST.CDS.1738, ERR2221186.contigs.RAST.CDS.1574, ERR2221186.contigs.RAST.CDS.705, ERR2221186.contigs.RAST.CDS.905, ERR2221186.contigs.RAST.CDS.2787, ERR2221186.contigs.RAST.CDS.872